indole-3-acetate biosynthesis I

Organism: Camellia sinensis
Source: TeaCyc enzyme list, placed on PMN pathways by enzyme name (computationally predicted pathway/genome database)

Reaction steps:
1. L-tryptophan + pyruvate <=> L-alanine + (indol-3-yl)pyruvate (EC 2.6.1.99; RXN-10139)
   no enzyme is linked to this step in the database
2. (indol-3-yl)pyruvate + NADPH + dioxygen + H+ => (indol-3-yl)acetate + CO2 + NADP+ + H2O (EC 1.14.13.168; RXNDQC-2)
   enzyme: indole-3-pyruvate monooxygenase, encoded by CSS0001313, CSS0003055, CSS0004416, CSS0008169, CSS0008867, CSS0028464, CSS0031999, CSS0034244, CSS0035084, CSS0048562, CSS0038848, CSS0017830, CSS0039355

Genes (13): CSS0001313, CSS0003055, CSS0004416, CSS0008169, CSS0008867, CSS0028464, CSS0031999, CSS0034244, CSS0035084, CSS0048562, CSS0038848, CSS0017830, CSS0039355

Identifier: PWYDQC-4
Synonyms: auxin biosynthesis; IPA auxin biosynthesis; IAA biosynthesis I; indole-3-acetic acid biosynthesis I
Pathway class: Auxin Biosynthesis
Evidence in the reference record: computational

Summary (from the reference record of this pathway):
The phytohormone family of auxins regulates many plant biological processes including cell division, elongation, differentiation, root initiation, tropic responses, flowering, fruit ripening, and senescence [PMID 15749753]. Indole-3-acetic acid (IAA) is the most abundant natural plant auxin. This is the main tryptophan-dependent pathway for auxin biosynthesis in Arabidopsis thaliana and most likely other plants as well [PMID 22025724, 22155950]. Prior to the work of [PMID 22025724], each of the 2 reactions in this pathway were believed to participate in separate tryptophan-dependent pathways for auxin synthesis, one involving indole-3-pyruvate (IPA) and one involving a tryptamine intermediate (see indole-3-acetate biosynthesis II for a diagram that integrates the various pathway that have been suggested for IAA biosynthesis). However, it has now been shown that both enzymes participate in a simple pathway that generates indole-3-acetate from L-tryptophan in two steps [PMID 22025724]. Studies of Arabidopsis mutants indicate that indole acetaldehyde, previously considered an intermediate in the conversion of IPA to IAA, is not formed [PMID 22025724]. The pathway has been confirmed in several ways, including expression of the Arabidopsis YUC2 protein in E coli [PMID 22025724]. Mutations in the orthologous maize genes spi1 and vt2 greatly reduce auxin levels and have severe phenotypes, indicating that this pathway is important in maize as well [PMID 18799737, 21335375]. Double spi1/vt2 mutants have the same reduction in auxin levels as the vt2 single mutant, supporting the conclusion that these genes function in the same pathway [PMID 21335375].
